Target: Cckar
Organism: Mus musculus (translated from human by orthology)
Evidence: text mining, prediction, high-throughput screens or automatic expansion of pathway diagrams; not curated as such by hand
Identifier: O08786
Protein name: Cholecystokinin receptor type A

Text-mined or predicted regulation:
Transcription factors without a cited paper, each regulates transcription of Cckar: Cebpa, Ctcf, E2f1, Egr1, Fos, Gata3, Sox2, Stat1 [PAZAR, DoRothEA confidence D]